Organism: Klebsiella pneumoniae IS43. Proteins placed by automatic annotation (unreviewed entries).

Sub-pathway: D-glyceraldehyde 3-phosphate and glycerone phosphate from D-glucose
Step 2 of 4: glucose-6-phosphate isomerase (EC 5.3.1.9). Genes: pgi (W1DSQ8)
  alpha-D-glucose 6-phosphate = beta-D-fructose 6-phosphate [RHEA:11816]
Step 3 of 4: 6-phosphofructokinase (EC 2.7.1.11). Genes: W1DDP9, pfkA (W1DNW1)
  beta-D-fructose 6-phosphate + ATP = beta-D-fructose 1,6-bisphosphate + ADP + H(+) [RHEA:16109]
Step 4 of 4: fructose-bisphosphate aldolase (EC 4.1.2.13). Genes: W1DR07
  beta-D-fructose 1,6-bisphosphate = D-glyceraldehyde 3-phosphate + dihydroxyacetone phosphate [RHEA:14729]

Sub-pathway: D-glyceraldehyde 3-phosphate from glycerone phosphate
Step 1 of 1: triose-phosphate isomerase (EC 5.3.1.1). Genes: tpiA (W1DNY2)
  D-glyceraldehyde 3-phosphate = dihydroxyacetone phosphate [RHEA:18585]

Sub-pathway: pyruvate from D-glyceraldehyde 3-phosphate
Step 3 of 5: phosphoglycerate mutase (2,3-diphosphoglycerate-dependent) (EC 5.4.2.11); phosphoglycerate mutase (2,3-diphosphoglycerate-independent) (EC 5.4.2.12). Genes: gpmI (W1DEA9), gpmA (W1DMA1), gpmB (W1DPY9)
  (2R)-2-phosphoglycerate = (2R)-3-phosphoglycerate [RHEA:15901]
Step 5 of 5: pyruvate kinase (EC 2.7.1.40). Genes: W1DG61, W1DTA0, W1DUZ0
  pyruvate + ATP = phosphoenolpyruvate + ADP + H(+) [RHEA:18157]

Not placed at a step:
Other members. Genes: W1DG70, W1DR59, W1DSU9

Pathway: glycolysis (carbohydrate degradation) in Klebsiella pneumoniae IS43.
